One subsystem of EMBL GEMs Belliella baltica DSM 15883, a genome-scale metabolic model of Belliella baltica DSM 15883: 3 reactions.
The model file names no subsystems; reactions are grouped by the subsystem or pathway that their identifiers have in BiGG, VMH, KEGG or MetaCyc, so a group may be only a fragment of its pathway.

1. Galactose 1 phosphate uridylyltransferase, EC 2.7.7.64
   Alpha-D-Galactose 1-phosphate + H+ + UTP ⇌ Diphosphate + UDPgalactose  (cytosol)

2. Beta-glucuronidase (tryptophanyl)
   H2O + Tryptophanyl-beta-D-glucuronide → D-Glucuronate + H+ + L-Tryptophan  (cytosol)

3. Glucuronosyltransferase (tryptophanyl)
   L-Tryptophan + UDP-D-glucuronate ⇌ UDP + Tryptophanyl-beta-D-glucuronide  (cytosol)

Subsystem: Galactose metabolism